Organism: Drosophila melanogaster

Inferred computationally, by protein orthology, from the curated human pathway; names of forms and residue numbers follow that pathway's proteins.

Steps (the source gives no order):

(1) DRD2 binds DA
Equation: Dop2R(1-443) [plasma membrane] + DA [extracellular region] -> DRD2:DA [plasma membrane]
Where:
  DA = dopaminium(1+)
  DRD2:DA = complex of Dop2R(1-443), DA
PMID: 2532362

(2) D2D3,4 bind to DA
Equation: DRD3,4 [plasma membrane] + DA [extracellular region] -> DRD3,4:DA [plasma membrane]
Where:
  DRD3,4 = any of Dop2R(1-400), Dop1R1(1-419)
  DRD3,4:DA = complex of DRD3,4, DA
PMID: 2129115, 1840645

(3) DRD1,5 bind DA
Equation: DRD1,5 [plasma membrane] + DA [extracellular region] -> DRD1,5:DA [plasma membrane]
Where:
  DRD1,5 = any of Homologues of DRD1, Homologues of ADRB1
  Homologues of DRD1 = any of Octbeta3R(1-446), Octbeta2R(1-446), DRD1 (CG12290), Octbeta1R(1-446)
  Homologues of ADRB1 = any of Octbeta3R(1-477), Octbeta2R(1-477), ADRB1 (CG12290), Octbeta1R(1-477)
  DRD1,5:DA = complex of DRD1,5, DA
PMID: 2144334, 1826762

(4) DRD2 antagonist drugs bind to DRD2
Equation: Dop2R(1-443) [plasma membrane] + DRD2 antagonists [extracellular region] -> DRD2:DRD2 antagonists [plasma membrane]
Where:
  DRD2 antagonists = any of ORG-5222, LY-170053, promazine, Eskazinyl®, R-6238, pipotiazine, ZM-204636, R-64766, sertindol, dironyl, AD 5423, CP-88059, HF-1854, perospirone, R-4584, zotepine, fluphenazine, amisulpride, loxapine, R-33812, RD 1403, NC-123, perphenazine, chlorpromazine, flupentixol, R-1625, aripiprazole, cariprazine
  ORG-5222 = asenapine [Guide to Pharmacology:22]
  LY-170053 = olanzapine [Guide to Pharmacology:47]
  promazine = promazine [Guide to Pharmacology:7281]
  Eskazinyl® = trifluoperazine [Guide to Pharmacology:214]
  R-6238 = pimozide [Guide to Pharmacology:90]
  pipotiazine = pipotiazine [Guide to Pharmacology:7557]
  ZM-204636 = quetiapine [Guide to Pharmacology:50]
  R-64766 = risperidone [Guide to Pharmacology:96]
  sertindol = sertindole [Guide to Pharmacology:98]
  dironyl = terguride [Guide to Pharmacology:56]
  AD 5423 = blonanserin [Guide to Pharmacology:7670]
  CP-88059 = ziprasidone [Guide to Pharmacology:59]
  HF-1854 = clozapine [Guide to Pharmacology:38]
  perospirone = perospirone [Guide to Pharmacology:7556]
  R-4584 = benperidol [Guide to Pharmacology:9215]
  zotepine = zotepine [Guide to Pharmacology:103]
  fluphenazine = fluphenazine [Guide to Pharmacology:204]
  amisulpride = amisulpride [Guide to Pharmacology:963]
  loxapine = loxapine [Guide to Pharmacology:205]
  R-33812 = domperidone [Guide to Pharmacology:965]
  RD 1403 = sulpiride [Guide to Pharmacology:5501]
  NC-123 = mesoridazine [Guide to Pharmacology:7227]
  perphenazine = perphenazine [Guide to Pharmacology:209]
  chlorpromazine = chlorpromazine [Guide to Pharmacology:83]
  flupentixol = flupentixol [Guide to Pharmacology:948]
  R-1625 = haloperidol [Guide to Pharmacology:86]
  aripiprazole = aripiprazole [Guide to Pharmacology:34]
  cariprazine = cariprazine [Guide to Pharmacology:7671]
  DRD2:DRD2 antagonists = complex of Dop2R(1-443), DRD2 antagonists
PMID: 23129328, 20643630, 18664891, 10739409, 19058842, 31214054, 14060771, 11873706

Participating genes (6): CG12290, Dop1R1, Dop2R, Octbeta1R, Octbeta2R, Octbeta3R

These steps make up the pathway: Dopamine receptors
Reactome R-DME-390651

Part of: Amine ligand-binding receptors

PMID: 215920, 15148138